Asparagine biosynthesis in Actinomyces naeslundii FDAARGOS 1037

Genome GCF_016127855.1 (Actinomycetota); 1 of 2 orthologous groups present.

- AsnB, Asparagine synthetase B (glutamine-hydrolyzing) (COG0367; EC 6.3.5.4): I6H94_RS03590 (WP_003781638.1, 507 aa), I6H94_RS08175 (WP_143228581.1, 610 aa)
Not found in this genome: AsnA (COG2502)
